Glycerolipid metabolism - Geoalkalibacter halelectricus
KEGG pathway ghc00561
Organism: Geoalkalibacter halelectricus (Prokaryotes > Bacteria > Thermodesulfobacteriota > Geoalkalibacter)
Genes are placed on KEGG's reference pathway by orthology. The organism may not use every step.
Class: Metabolism > Lipid metabolism

## Reactions
1-Acyl-sn-glycerol 3-phosphate => Phosphatidate. Phosphatidate + CoA <=> 1-Acyl-sn-glycerol 3-phosphate + Acyl-CoA (R02241, EC 2.3.1.51). Catalysed by 1-acyl-sn-glycerol-3-phosphate acyltransferase: L9S41_00965, L9S41_05260, L9S41_16405.
Glycerol => sn-Glycerol 3-phosphate. ATP + Glycerol <=> ADP + sn-Glycerol 3-phosphate (R00847, EC 2.7.1.30). Catalysed by glycerol kinase: glpK (L9S41_03890).
Acyl phosphate + sn-Glycerol 3-phosphate => 1-Acyl-sn-glycerol 3-phosphate. Acyl phosphate + sn-Glycerol 3-phosphate <=> 1-Acyl-sn-glycerol 3-phosphate + Orthophosphate (R12241, EC 2.3.1.275). Catalysed by acyl phosphate:glycerol-3-phosphate acyltransferase: plsY (L9S41_11620).
1,2-Diacyl-sn-glycerol => Phosphatidate. ATP + 1,2-Diacyl-sn-glycerol <=> ADP + Phosphatidate (R02240, EC 2.7.1.107). Catalysed by diacylglycerol kinase (ATP): L9S41_10560.
Acyl-[acyl-carrier protein] => Acyl phosphate. Acyl-[acyl-carrier protein] + Orthophosphate <=> Acyl phosphate + Acyl-carrier protein (R12240, EC 2.3.1.274). Catalysed by phosphate acyltransferase: plsX (L9S41_03345).

## Compounds on the reference map, across all species
UDP-glucose; Acyl-CoA; sn-Glycerol 3-phosphate; D-Glucose 1-phosphate; Glycerone phosphate; Glycerol; Fatty acid; Acyl-[acyl-carrier protein]; Glycerone; 3-Phospho-D-glycerate; D-Glycerate; Phosphatidate; Triacylglycerol; D-Glyceraldehyde; 2-Phospho-D-glycerate; 1,2-Diacyl-sn-glycerol; 1-Acyl-sn-glycerol 3-phosphate; 3-Hydroxypropanal; 1-Acylglycerol; Acyl phosphate; Propane-1,3-diol; 1,2-Diacyl-3-beta-D-galactosyl-sn-glycerol; 3-D-Glucosyl-1,2-diacylglycerol; 2-Acyl-3-O-(beta-D-galactosyl)-sn-glycerol; 1,2-Diacyl-3-[3-(alpha-D-N-acetylneuraminyl)-beta-D-galactosyl]-sn-glycerol; 3-beta-D-Galactosyl-sn-glycerol; Digalactosyl-diacylglycerol; Acyl1-monogalactosyl-diacylglycerol; Diglucosyldiacylglycerol; Glycerophosphoglycoglycerolipid; Lipoteichoic acid; 1,2-Diacyl-3-alpha-D-glucosyl-sn-glycerol; alpha-Kojibiosyldiacylglycerol; UDP-6-sulfoquinovose; Sulfoquinovosyldiacylglycerol; Glycerophosphoglycoglycerolipid; Lipoteichoic acid; 1,2-Diacyl-3-O-[beta-D-galactosyl-(1->6)-beta-D-galactosyl]-sn-glycerol

## Related pathways
Glycolysis / Gluconeogenesis; Fatty acid degradation; Glycerophospholipid metabolism
